A KEGG organism pathway
Organism: Gemmatimonas aurantiaca (Prokaryotes > Bacteria > Gemmatimonadota > Gemmatimonas)
The steps and any description are KEGG's general ones. This genome's genes are matched to them by orthology.

Reaction sequence 1:
1) Pyruvate + Thiamin diphosphate => 2-(alpha-Hydroxyethyl)thiamine diphosphate. Pyruvate + Thiamin diphosphate <=> 2-(alpha-Hydroxyethyl)thiamine diphosphate + CO2 (R00014, EC 1.2.4.1). Catalysed by pyruvate dehydrogenase E1 component subunit alpha: pdhA (GAU_0750); pyruvate dehydrogenase E1 component subunit beta: pdhB (GAU_0749).
2) 2-(alpha-Hydroxyethyl)thiamine diphosphate + Enzyme N6-(lipoyl)lysine <=> [Dihydrolipoyllysine-residue acetyltransferase] S-acetyldihydrolipoyllysine + Thiamin diphosphate (R03270, EC 1.2.4.1). Catalysed by pyruvate dehydrogenase E1 component subunit alpha: pdhA; pyruvate dehydrogenase E1 component subunit beta: pdhB.
3) [Dihydrolipoyllysine-residue acetyltransferase] S-acetyldihydrolipoyllysine <=> Acetyl-CoA + Enzyme N6-(dihydrolipoyl)lysine. Acetyl-CoA + Enzyme N6-(dihydrolipoyl)lysine <=> CoA + [Dihydrolipoyllysine-residue acetyltransferase] S-acetyldihydrolipoyllysine (R02569, EC 2.3.1.12). Catalysed by pyruvate dehydrogenase E2 component (dihydrolipoyllysine-residue acetyltransferase): pdhC (GAU_0748), GAU_1993.
  Alternative to steps 1-3: Pyruvate => Acetyl-CoA. Pyruvate + CoA + NAD+ <=> Acetyl-CoA + CO2 + NADH + H+ (R00209, EC 1.2.1.104). Catalysed by pyruvate dehydrogenase E1 component subunit alpha: pdhA; pyruvate dehydrogenase E1 component subunit beta: pdhB; dihydrolipoyl dehydrogenase: GAU_0745, lpd (GAU_0476); pyruvate dehydrogenase E2 component (dihydrolipoyllysine-residue acetyltransferase): pdhC, GAU_1993. Alternatively: 2 Reduced ferredoxin + Acetyl-CoA + CO2 + 2 H+ <=> 2 Oxidized ferredoxin + Pyruvate + CoA (R01196, EC 1.2.7.11). Catalysed by 2-oxoglutarate/2-oxoacid ferredoxin oxidoreductase subunit alpha: GAU_2381; 2-oxoglutarate/2-oxoacid ferredoxin oxidoreductase subunit beta: GAU_2382.
4) Enzyme N6-(dihydrolipoyl)lysine <=> Enzyme N6-(lipoyl)lysine. Enzyme N6-(dihydrolipoyl)lysine + NAD+ <=> Enzyme N6-(lipoyl)lysine + NADH + H+ (R07618, EC 1.8.1.4). Catalysed by dihydrolipoyl dehydrogenase: GAU_0745, lpd.

Reaction sequence 2:
1) Acetyl-CoA <=> Acetyl phosphate. Acetyl-CoA + Orthophosphate <=> CoA + Acetyl phosphate (R00230, EC 2.3.1.8). Catalysed by phosphate acetyltransferase: pta (GAU_1886).
2) Acetyl phosphate <=> Acetate. ATP + Acetate <=> ADP + Acetyl phosphate (R00315, EC 2.7.2.1). Catalysed by acetate kinase: ackA (GAU_2221).

Reaction sequence 3:
1) Phosphoenolpyruvate + CO2 => Oxaloacetate. Orthophosphate + Oxaloacetate <=> H2O + Phosphoenolpyruvate + CO2 (R00345, EC 4.1.1.31). Catalysed by phosphoenolpyruvate carboxylase: ppc (GAU_3748).
2) Oxaloacetate <=> (S)-Malate. (S)-Malate + NAD+ <=> Oxaloacetate + NADH + H+ (R00342, EC 1.1.1.37). Catalysed by malate dehydrogenase: mdh (GAU_1670).

Further reactions:
  (S)-Malate <=> Pyruvate + CO2. (S)-Malate + NADP+ <=> Pyruvate + CO2 + NADPH + H+ (R00216, EC 1.1.1.40). Catalysed by malate dehydrogenase (oxaloacetate-decarboxylating)(NADP+): GAU_2389.
  Phosphoenolpyruvate => Pyruvate. ATP + Pyruvate <=> ADP + Phosphoenolpyruvate (R00200, EC 2.7.1.40). Catalysed by pyruvate kinase: pykA (GAU_1104).
  Acetate <=> Acetyl adenylate. ATP + Acetate <=> Diphosphate + Acetyl adenylate (R00316, EC 6.2.1.1). Catalysed by acetyl-CoA synthetase: acs (GAU_2600).
  Acetyl adenylate <=> Acetyl-CoA. Acetyl adenylate + CoA <=> AMP + Acetyl-CoA (R00236, EC 6.2.1.1). Catalysed by acetyl-CoA synthetase: acs.
  Acetyl-CoA => Acetoacetyl-CoA. 2 Acetyl-CoA <=> CoA + Acetoacetyl-CoA (R00238, EC 2.3.1.9). Catalysed by acetyl-CoA C-acetyltransferase: GAU_3244, GAU_1289.
  Acetyl-CoA => Malonyl-CoA. ATP + Acetyl-CoA + HCO3- <=> ADP + Orthophosphate + Malonyl-CoA (R00742, EC 6.4.1.2). Catalysed by acetyl-CoA carboxylase, biotin carboxylase subunit: accC (GAU_1923), GAU_1782; acetyl-CoA carboxylase carboxyl transferase subunit alpha: accA (GAU_0736); acetyl-CoA carboxylase carboxyl transferase subunit beta: accD (GAU_1756); acetyl-CoA carboxylase biotin carboxyl carrier protein: accB (GAU_1925).
  Oxaloacetate <=> Phosphoenolpyruvate. ATP + Oxaloacetate <=> ADP + Phosphoenolpyruvate + CO2 (R00341, EC 4.1.1.49). Catalysed by phosphoenolpyruvate carboxykinase (ATP): pckA (GAU_2166).
  Phosphoenolpyruvate => Pyruvate. Nucleoside triphosphate + Pyruvate <=> NDP + Phosphoenolpyruvate (R02320, EC 2.7.1.40). Catalysed by pyruvate kinase: pykA.
  (S)-Malate <=> Fumarate. (S)-Malate <=> Fumarate + H2O (R01082, EC 4.2.1.2). Catalysed by fumarate hydratase, class I: fum (GAU_3281); fumarate hydratase, class II: aspA (GAU_1984).
  Ethanol <=> Acetaldehyde. Ethanol + NADP+ <=> Acetaldehyde + NADPH + H+ (R00746, EC 1.1.1.2). Catalysed by alcohol dehydrogenase (NADP+): adh (GAU_3118), adh (GAU_0954).
  Acetaldehyde <=> Acetate. Acetaldehyde + NAD+ + H2O <=> Acetate + NADH + H+ (R00710, EC 1.2.1.3). Catalysed by aldehyde dehydrogenase (NAD+): GAU_2061, GAU_3382.
  Acetaldehyde <=> Acetate. Acetaldehyde + NADP+ + H2O <=> Acetate + NADPH + H+ (R00711, EC 1.2.1.-). Catalysed by aldehyde dehydrogenase: GAU_3007.
  Ethanol <=> Acetaldehyde. Ethanol + NAD+ <=> Acetaldehyde + NADH + H+ (R00754, EC 1.1.1.1). Catalysed by alcohol dehydrogenase, propanol-preferring: adh (GAU_2688).
  (R)-S-Lactoylglutathione => (R)-Lactate. (R)-S-Lactoylglutathione + H2O <=> Glutathione + (R)-Lactate (R01736, EC 3.1.2.6). Catalysed by hydroxyacylglutathione hydrolase: GAU_2550, GAU_1986.

Compounds on the reference map, across all species:
Pyruvate; Acetyl-CoA; Acetate; Oxaloacetate; Succinate; Formate; Thiamin diphosphate; Phosphoenolpyruvate; Malonyl-CoA; Acetaldehyde; Fumarate; (S)-Malate; (S)-Lactate; Acetyl phosphate; (R)-Lactate; Acetoacetyl-CoA; (S)-Lactaldehyde; Ethanol; Methylglyoxal; (R)-Lactaldehyde; (R)-2-Hydroxybutane-1,2,4-tricarboxylate; (R)-2-Ethylmalate; alpha-Isopropylmalate; Acetylenedicarboxylate; (R)-S-Lactoylglutathione; 2-Hydroxyethylenedicarboxylate; 2-(alpha-Hydroxyethyl)thiamine diphosphate; Acetyl adenylate; 2-Propylmalate; Enzyme N6-(lipoyl)lysine; Enzyme N6-(dihydrolipoyl)lysine; [Dihydrolipoyllysine-residue acetyltransferase] S-acetyldihydrolipoyllysine

Name of this pathway: Pyruvate metabolism - Gemmatimonas aurantiaca
KEGG pathway gau00620
Class: Metabolism > Carbohydrate metabolism

Modules complete in this genome:
  Phosphate acetyltransferase-acetate kinase pathway, acetyl-CoA => acetate (M00579)
  CAM (Crassulacean acid metabolism), dark (M00168)
  Pyruvate oxidation, pyruvate => acetyl-CoA (M00307)

Related pathways:
  Glycolysis / Gluconeogenesis; Citrate cycle (TCA cycle); Fatty acid biosynthesis; Alanine, aspartate and glutamate metabolism; Glycine, serine and threonine metabolism; Valine, leucine and isoleucine biosynthesis; Lysine biosynthesis; Glyoxylate and dicarboxylate metabolism; Propanoate metabolism; Butanoate metabolism; Nicotinate and nicotinamide metabolism
